A KEGG organism pathway
Organism: Cupriavidus malaysiensis (Prokaryotes > Bacteria > Betaproteobacteria > Cupriavidus)
Derived from the reference map by orthology, which does not show that the pathway is active here.

Reaction sequence 1:
Step 1: D-Fructose 6-phosphate => D-Glucosamine 6-phosphate. L-Glutamine + D-Fructose 6-phosphate <=> L-Glutamate + D-Glucosamine 6-phosphate (R00768, EC 2.6.1.16). Catalysed by glutamine---fructose-6-phosphate transaminase (isomerizing): BKK80_03030, BKK80_25485.
Step 2: D-Glucosamine 6-phosphate <=> alpha-D-Glucosamine 1-phosphate. alpha-D-Glucosamine 1-phosphate <=> D-Glucosamine 6-phosphate (R02060, EC 5.4.2.10). Catalysed by phosphoglucosamine mutase: BKK80_15110.
Step 3: alpha-D-Glucosamine 1-phosphate => N-Acetyl-alpha-D-glucosamine 1-phosphate. Acetyl-CoA + alpha-D-Glucosamine 1-phosphate <=> CoA + N-Acetyl-alpha-D-glucosamine 1-phosphate (R05332, EC 2.3.1.157). Catalysed by bifunctional UDP-N-acetylglucosamine pyrophosphorylase / glucosamine-1-phosphate N-acetyltransferase: BKK80_03025.
Step 4: N-Acetyl-alpha-D-glucosamine 1-phosphate => UDP-N-acetyl-alpha-D-glucosamine. UTP + N-Acetyl-alpha-D-glucosamine 1-phosphate <=> Diphosphate + UDP-N-acetyl-alpha-D-glucosamine (R00416, EC 2.7.7.23). Catalysed by bifunctional UDP-N-acetylglucosamine pyrophosphorylase / glucosamine-1-phosphate N-acetyltransferase: BKK80_03025.
Step 5: UDP-N-acetyl-alpha-D-glucosamine => UDP-N-acetyl-3-(1-carboxyvinyl)-D-glucosamine. Phosphoenolpyruvate + UDP-N-acetyl-alpha-D-glucosamine <=> UDP-N-acetyl-3-(1-carboxyvinyl)-D-glucosamine + Orthophosphate (R00660, EC 2.5.1.7). Catalysed by UDP-N-acetylglucosamine 1-carboxyvinyltransferase: BKK80_09160, BKK80_19395.
Step 6: UDP-N-acetyl-3-(1-carboxyvinyl)-D-glucosamine => UDP-N-acetylmuramate. UDP-N-acetylmuramate + NAD+ <=> UDP-N-acetyl-3-(1-carboxyvinyl)-D-glucosamine + NADH + H+ (R03191, EC 1.3.1.98). Catalysed by UDP-N-acetylmuramate dehydrogenase: BKK80_17725. Alternatively: UDP-N-acetylmuramate + NADP+ <=> UDP-N-acetyl-3-(1-carboxyvinyl)-D-glucosamine + NADPH + H+ (R03192, EC 1.3.1.98). Catalysed by UDP-N-acetylmuramate dehydrogenase: BKK80_17725.

Reaction sequence 2:
Step 1: 1,6-Anhydro-N-acetyl-beta-muramate => N-Acetylmuramic acid 6-phosphate. ATP + 1,6-Anhydro-N-acetyl-beta-muramate + H2O <=> ADP + N-Acetylmuramic acid 6-phosphate (R12755, EC 2.7.1.170). Catalysed by anhydro-N-acetylmuramic acid kinase: BKK80_04165.
Step 2: N-Acetylmuramic acid 6-phosphate => N-Acetylmuramate. N-Acetylmuramic acid 6-phosphate + H2O <=> N-Acetylmuramate + Orthophosphate (R11785, EC 3.1.3.105). Catalysed by N-acetyl-D-muramate 6-phosphate phosphatase: BKK80_06320.
Step 3: N-Acetylmuramate => N-Acetylmuramic acid alpha-1-phosphate. N-Acetylmuramate + ATP <=> N-Acetylmuramic acid alpha-1-phosphate + ADP (R11024, EC 2.7.1.221). Catalysed by N-acetylmuramate 1-kinase: BKK80_04265.
Step 4: N-Acetylmuramic acid alpha-1-phosphate => UDP-N-acetylmuramate. N-Acetylmuramic acid alpha-1-phosphate + UTP <=> UDP-N-acetylmuramate + Diphosphate (R11025, EC 2.7.7.99). Catalysed by N-acetyl-alpha-D-muramate 1-phosphate uridylyltransferase: BKK80_04250.

Reaction sequence 3:
Step 1: alpha-D-Glucose => alpha-D-Glucose 6-phosphate. ATP + alpha-D-Glucose <=> ADP + alpha-D-Glucose 6-phosphate (R01786, EC 2.7.1.2). Catalysed by glucokinase: BKK80_19990.
Step 2: alpha-D-Glucose 6-phosphate <=> D-Glucose 1-phosphate. D-Glucose 1-phosphate <=> alpha-D-Glucose 6-phosphate (R00959, EC 5.4.2.2). Catalysed by phosphomannomutase / phosphoglucomutase: BKK80_05555, BKK80_16915.
Step 3: D-Glucose 1-phosphate <=> UDP-glucose. UTP + D-Glucose 1-phosphate <=> Diphosphate + UDP-glucose (R00289, EC 2.7.7.9). Catalysed by UTP--glucose-1-phosphate uridylyltransferase: BKK80_16410.

Reaction sequence 4:
Step 1: D-Fructose 6-phosphate <=> D-Mannose 6-phosphate. D-Mannose 6-phosphate <=> D-Fructose 6-phosphate (R00772, EC 5.3.1.8). Catalysed by mannose-1-phosphate guanylyltransferase / mannose-6-phosphate isomerase: BKK80_05820, BKK80_20165.
Step 2: D-Mannose 6-phosphate <=> D-Mannose 1-phosphate (R01818, EC 5.4.2.8). Catalysed by phosphomannomutase / phosphoglucomutase: BKK80_05555, BKK80_16915.
Step 3: D-Mannose 1-phosphate <=> GDP-mannose. GTP + D-Mannose 1-phosphate <=> Diphosphate + GDP-mannose (R00885, EC 2.7.7.13). Catalysed by mannose-1-phosphate guanylyltransferase / mannose-6-phosphate isomerase: BKK80_05820, BKK80_20165.
Step 4: GDP-mannose => GDP-4-dehydro-6-deoxy-D-mannose. GDP-mannose <=> GDP-4-dehydro-6-deoxy-D-mannose + H2O (R00888, EC 4.2.1.47). Catalysed by GDPmannose 4,6-dehydratase: BKK80_20245.
Step 5: GDP-4-dehydro-6-deoxy-D-mannose => GDP-4-amino-4,6-dideoxy-alpha-D-mannose. GDP-4-amino-4,6-dideoxy-alpha-D-mannose + 2-Oxoglutarate <=> GDP-4-dehydro-6-deoxy-D-mannose + L-Glutamate (R10460, EC 2.6.1.102). Catalysed by perosamine synthetase: BKK80_31825.

Reaction sequence 5 (genes listed for only part of it):
Step 1: UDP-glucose => UDP-glucuronate. UDP-glucose + H2O + 2 NAD+ <=> UDP-glucuronate + 2 NADH + 2 H+ (R00286, EC 1.1.1.22). Catalysed by UDPglucose 6-dehydrogenase: BKK80_06400.
Step 2: UDP-glucuronate => UDP-D-xylose. UDP-glucuronate <=> UDP-D-xylose + CO2 (R01384, EC 4.1.1.35). Catalysed by UDP-glucuronate decarboxylase: BKK80_34275.
Step 3: UDP-D-xylose <=> UDP-L-arabinose. Reaction R01473. No gene is listed for this step.

Further reactions:
UDP-glucose <=> UDP-alpha-D-galactose (R00291, EC 5.1.3.2). Catalysed by UDP-glucose 4-epimerase: BKK80_21120.
UDP-N-acetyl-alpha-D-glucosamine <=> UDP-N-acetyl-D-galactosamine (R00418, EC 5.1.3.7). Catalysed by UDP-N-acetylglucosamine/UDP-N-acetyl-alpha-D-glucosaminouronate 4-epimerase: BKK80_05625.
N-Acetyl-D-glucosamine => N-Acetyl-alpha-D-glucosamine 1-phosphate. N-Acetyl-D-glucosamine + ATP <=> N-Acetyl-alpha-D-glucosamine 1-phosphate + ADP (R08968, EC 2.7.1.162, 2.7.1.-). Catalysed by N-acetylmuramate 1-kinase: BKK80_04265.
Chitobiose => N-Acetyl-D-glucosamine. Chitobiose + H2O <=> 2 N-Acetyl-D-glucosamine (R00022, EC 3.2.1.52). Catalysed by beta-N-acetylhexosaminidase: BKK80_15515.
alpha-D-Glucose 6-phosphate <=> beta-D-Fructose 6-phosphate (R02740, EC 5.3.1.9). Catalysed by glucose-6-phosphate isomerase: BKK80_11645, BKK80_31090.
alpha-D-Glucose 6-phosphate <=> D-Fructose 6-phosphate (R13199, EC 5.3.1.9). Catalysed by glucose-6-phosphate isomerase: BKK80_11645, BKK80_31090.
D-Glucose 1-phosphate <=> CDP-glucose. CTP + D-Glucose 1-phosphate <=> Diphosphate + CDP-glucose (R00956, EC 2.7.7.33). Catalysed by glucose-1-phosphate cytidylyltransferase: BKK80_31880.
D-Glucose 1-phosphate => dTDP-glucose. dTTP + D-Glucose 1-phosphate <=> Diphosphate + dTDP-glucose (R02328, EC 2.7.7.24). Catalysed by glucose-1-phosphate thymidylyltransferase: BKK80_05675, BKK80_17065.
D-Mannose => D-Mannose 6-phosphate. Protein N(pi)-phospho-L-histidine + D-Mannose <=> Protein histidine + D-Mannose 6-phosphate (R02630, EC 2.7.1.191). Catalysed by mannose PTS system EIIA component: BKK80_03365.
D-Fructose => D-Fructose 6-phosphate. ATP + D-Fructose <=> ADP + D-Fructose 6-phosphate (R00760, EC 2.7.1.4). Catalysed by fructokinase: BKK80_31085.

Compounds on the reference map, across all species:
UDP-glucose; D-Glucose; UDP-N-acetyl-alpha-D-glucosamine; UDP-alpha-D-galactose; D-Fructose 6-phosphate; D-Fructose; GDP-mannose; D-Glucose 1-phosphate; N-Acetyl-D-glucosamine; D-Mannose; UDP-glucuronate; D-Xylose; UDP-D-xylose; D-Glucuronate; UDP-N-acetyl-D-galactosamine; D-Arabinose; L-Arabinose; alpha-D-Glucose; D-Mannose 6-phosphate; GDP-L-fucose; D-Glucosamine; D-Galacturonate; D-Glucosamine 6-phosphate; N-Acetyl-D-glucosamine 6-phosphate; GDP-glucose; alpha-D-Galactose 1-phosphate; Chitin; ADP-glucose; CDP-glucose; UDP-D-galacturonate; D-Mannose 1-phosphate; N-Acetyl-D-mannosamine; alpha-D-Glucose 6-phosphate; Pectin; Chitosan; dTDP-glucose; UDP-L-arabinose; GDP-D-mannuronate; alpha-D-Galactose; L-Fucose; UDP-N-acetylmuramate; N-Acetyl-D-galactosamine; UDP-N-acetyl-D-mannosamine; UDP-apiose; Chitobiose; D-Galactosamine; GDP-L-galactose; 1,4-beta-D-Xylan; Arabinan; N-Acetylmuramate; L-Fucose 1-phosphate; UDP-alpha-D-galactofuranose; alpha-D-Xylose 1-phosphate; beta-L-Arabinose 1-phosphate; 1-Phospho-alpha-D-galacturonate; N-Acetyl-D-mannosamine 6-phosphate; N-Acetyl-alpha-D-glucosamine 1-phosphate; UDP-N-acetyl-3-(1-carboxyvinyl)-D-glucosamine; D-Glucuronate 1-phosphate; D-Glucosaminide; alpha-D-Glucosamine 1-phosphate; N-Acetyl-D-galactosamine 6-phosphate; D-Galactosamine 6-phosphate; UDP-6-sulfoquinovose; GDP-L-gulose; alpha-D-Arabinopyranose 1-phosphate; N-Acetylmuramic acid 6-phosphate; GDP-D-arabinopyranose; N-Acetyl-alpha-D-galactosamine 1-phosphate; UDP-L-arabinofuranose; 1,6-Anhydro-N-acetyl-beta-muramate; N-Acetylmuramic acid alpha-1-phosphate; alpha-D-Galactosamine 1-phosphate

Name of this pathway: Amino sugar and nucleotide sugar metabolism - Cupriavidus malaysiensis
KEGG pathway cup00520
Class: Metabolism > Glycan biosynthesis and metabolism

Modules complete in this genome:
UDP-Glc biosynthesis, Glc => UDP-Glc (M00549)
UDP-GlcNAc biosynthesis, prokaryotes, Fru-6P => UDP-GlcNAc (M00909)
UDP-MurNAc biosynthesis, Fru-6P => UDP-MurNAc (M00995)
GDP-D-Rha4N biosynthesis, Fru-6P => GDP-D-Rha4N (M01006)
UDP-MurNAc biosynthesis, anhMurNAc => UDP-MurNAc (M00996)
GDP-Man biosynthesis, Fru-6P => GDP-Man (M01000)

Related pathways:
Glycolysis / Gluconeogenesis; Pentose and glucuronate interconversions; Fructose and mannose metabolism; Galactose metabolism; Ascorbate and aldarate metabolism; Starch and sucrose metabolism; Streptomycin biosynthesis; Polyketide sugar unit biosynthesis; Acarbose and validamycin biosynthesis; Lipopolysaccharide biosynthesis; Biosynthesis of various nucleotide sugars; Peptidoglycan biosynthesis
